Glycine, serine and threonine metabolism - Clinocottus analis (woolly sculpin)
KEGG pathway cana00260
Organism: Clinocottus analis (woolly sculpin) (Eukaryotes > Animals > Fishes > other Teleostei)
Genes are placed on KEGG's reference pathway by orthology. The organism may not use every step.
Class: Metabolism > Amino acid metabolism

Serine is derived from 3-phospho-D-glycerate, an intermediate of glycolysis, and glycine is derived from serine. Threonine is an essential amino acid, which animals cannot synthesize. In bacteria and plants, threonine is derived from aspartate.

## Serine biosynthesis, glycerate-3P => serine (module M00020, complete in this genome)
1. 3-Phospho-D-glycerate <=> 3-Phosphonooxypyruvate. 3-Phospho-D-glycerate + NAD+ <=> 3-Phosphonooxypyruvate + NADH + H+ (R01513, EC 1.1.1.95). Catalysed by D-3-phosphoglycerate dehydrogenase / 2-oxoglutarate reductase: phgdh (137783042).
2. 3-Phosphonooxypyruvate <=> O-Phospho-L-serine. O-Phospho-L-serine + 2-Oxoglutarate <=> 3-Phosphonooxypyruvate + L-Glutamate (R04173, EC 2.6.1.52). Catalysed by phosphoserine aminotransferase: psat1 (137799464).
3. O-Phospho-L-serine => L-Serine. O-Phospho-L-serine + H2O <=> L-Serine + Orthophosphate (R00582, EC 3.1.3.3). Catalysed by phosphoserine phosphatase: psph (137790442).

## Betaine biosynthesis, choline => betaine (module M00555, complete in this genome)
1. Choline => Betaine aldehyde. Choline + Acceptor <=> Betaine aldehyde + Reduced acceptor (R01025, EC 1.1.99.1). Catalysed by choline dehydrogenase: chdh (137801078).
2. Betaine aldehyde => Betaine. Betaine aldehyde + NAD+ + H2O <=> Betaine + NADH + 2 H+ (R02565, EC 1.2.1.8). Catalysed by aldehyde dehydrogenase family 7 member A1: aldh7a1 (137794545). Alternatively: Betaine aldehyde + NADP+ + H2O <=> Betaine + NADPH + 2 H+ (R02566, EC 1.2.1.8). Catalysed by aldehyde dehydrogenase family 7 member A1: aldh7a1.

## Glycine cleavage system (module M00621, complete in this genome)
1. Glycine + Lipoylprotein <=> [Protein]-S8-aminomethyldihydrolipoyllysine + CO2 (R03425, EC 1.4.4.2). Catalysed by glycine cleavage system P protein (glycine dehydrogenase): gldc (137779221).
2. [Protein]-S8-aminomethyldihydrolipoyllysine + Tetrahydrofolate <=> Dihydrolipoylprotein + 5,10-Methylenetetrahydrofolate + Ammonia (R04125, EC 2.1.2.10). Catalysed by glycine cleavage system T protein (aminomethyltransferase): amt (137800612).
3. Dihydrolipoylprotein => Lipoylprotein. Dihydrolipoylprotein + NAD+ <=> Lipoylprotein + NADH + H+ (R03815, EC 1.8.1.4). Catalysed by dihydrolipoyl dehydrogenase: dldh (137804555).
4. From the substrate of step 2: Glycine + Tetrahydrofolate => Ammonia + 5,10-Methylenetetrahydrofolate. Glycine + Tetrahydrofolate + NAD+ <=> 5,10-Methylenetetrahydrofolate + Ammonia + CO2 + NADH + H+ (R01221, EC 1.4.1.27). Catalysed by glycine cleavage system P protein (glycine dehydrogenase): gldc; dihydrolipoyl dehydrogenase: dldh; glycine cleavage system T protein (aminomethyltransferase): amt; glycine cleavage system H protein: gcshb (137798975), gcsha (137804110).

## Betaine metabolism, animals, betaine => glycine (module M00974, complete in this genome)
1. Betaine => N,N-Dimethylglycine. Betaine + L-Homocysteine <=> N,N-Dimethylglycine + L-Methionine (R02821, EC 2.1.1.5). Catalysed by betaine-homocysteine S-methyltransferase: bhmt (137784199), 137805078, 137805080, 137805226, 137805389.
2. N,N-Dimethylglycine => Sarcosine. N,N-Dimethylglycine + Tetrahydrofolate + Electron-transferring flavoprotein <=> Sarcosine + 5,10-Methylenetetrahydrofolate + Reduced electron-transferring flavoprotein (R01565, EC 1.5.8.4). Catalysed by dimethylglycine dehydrogenase: dmgdh (137784012).
3. Sarcosine => Glycine. Sarcosine + Tetrahydrofolate + Electron-transferring flavoprotein <=> Glycine + 5,10-Methylenetetrahydrofolate + Reduced electron-transferring flavoprotein (R00611, EC 1.5.8.3). Catalysed by sarcosine dehydrogenase: sardh (137783708).

## Cysteine biosynthesis, homocysteine + serine => cysteine (module M00338, complete in this genome)
1. L-Serine + L-Homocysteine => L-Cystathionine. L-Serine + L-Homocysteine <=> L-Cystathionine + H2O (R01290, EC 4.2.1.22). Catalysed by cystathionine beta-synthase: cbsa (137794202).
2. L-Cystathionine <=> L-Cysteine. L-Cystathionine + H2O <=> L-Cysteine + Ammonia + 2-Oxobutanoate (R01001, EC 4.4.1.1). Catalysed by cystathionine gamma-lyase: 137794740.

## Creatine pathway (module M00047, complete in this genome)
1. L-Arginine => Guanidinoacetate. L-Arginine + Glycine <=> L-Ornithine + Guanidinoacetate (R00565, EC 2.1.4.1). Catalysed by glycine amidinotransferase: gatm (137801979).
2. Guanidinoacetate => Creatine. S-Adenosyl-L-methionine + Guanidinoacetate <=> S-Adenosyl-L-homocysteine + Creatine (R01883, EC 2.1.1.2). Catalysed by guanidinoacetate N-methyltransferase: gamt (137793707).
3. Creatine => Phosphocreatine. ATP + Creatine <=> ADP + Phosphocreatine (R01881, EC 2.7.3.2). Catalysed by creatine kinase: ckmt2a (137783524), 137799729, ckbb (137801348), ckba (137802267), 137805024; creatine kinase M-type: ckmb (137790635), zgc:172076 (137792905), ckma (137802398).
4. Phosphocreatine => Creatinine. Phosphocreatine <=> Creatinine + Orthophosphate (R07420). Non-enzymatic.

## Betaine degradation, bacteria, betaine => pyruvate (module M00975, partly present)
1. Betaine => N,N-Dimethylglycine. Reaction R13016. No gene is listed for this step.
2. N,N-Dimethylglycine => Sarcosine. Reaction R01565 (dmgdh), as in step 2 of module M00974.
3. Sarcosine => Glycine. Sarcosine + H2O + Oxygen <=> Glycine + Formaldehyde + Hydrogen peroxide (R00610, EC 1.5.3.1). Catalysed by sarcosine oxidase / L-pipecolate oxidase: pipox (137790128).
4. Glycine <=> L-Serine. 5,10-Methylenetetrahydrofolate + Glycine + H2O <=> Tetrahydrofolate + L-Serine (R00945, EC 2.1.2.1). Catalysed by glycine hydroxymethyltransferase: shmt1 (137786377), shmt2 (137796747), 137800854.
5. L-Serine => Pyruvate. L-Serine <=> Pyruvate + Ammonia (R00220, EC 4.3.1.17, 4.3.1.19). Catalysed by threonine dehydratase: 137779830; L-serine/L-threonine ammonia-lyase: sdsl (137787508), 137805240.

## Further reactions
  Glycine => Glyoxylate. Glycine + H2O + Oxygen <=> Glyoxylate + Ammonia + Hydrogen peroxide (R00366, EC 1.4.3.3). Catalysed by D-amino-acid oxidase: 137805474.
  Glycine <=> Sarcosine. S-Adenosyl-L-methionine + Glycine <=> S-Adenosyl-L-homocysteine + Sarcosine (R00367, EC 2.1.1.20). Catalysed by glycine N-methyltransferase: gnmt (137787935).
  Glycine <=> L-2-Amino-3-oxobutanoic acid. Acetyl-CoA + Glycine <=> CoA + L-2-Amino-3-oxobutanoic acid (R00371, EC 2.3.1.29). Catalysed by glycine C-acetyltransferase: gcat (137786818).
  Aminoacetone => Methylglyoxal. Aminoacetone + H2O + Oxygen <=> Methylglyoxal + Ammonia + Hydrogen peroxide (R02529, EC 1.4.3.21, 1.4.3.4). Catalysed by monoamine oxidase: maoa (137783122), si:ch211-127i16.2 (137783862); primary-amine oxidase: 137786416, aoc2 (137799058).
  Glycine <=> Glyoxylate. Glycine + 2-Oxoglutarate <=> Glyoxylate + L-Glutamate (R00372, EC 2.6.1.44). Catalysed by alanine-glyoxylate transaminase / (R)-3-amino-2-methylpropionate-pyruvate transaminase: agxt2 (137784033); alanine-glyoxylate transaminase / serine-glyoxylate transaminase / serine-pyruvate transaminase: agxtb (137781114), agxta (137795634).
  Glycine => 5-Aminolevulinate. Succinyl-CoA + Glycine <=> 5-Aminolevulinate + CoA + CO2 (R00830, EC 2.3.1.37). Catalysed by 5-aminolevulinate synthase: alas1 (137796917), 137800551, alas2 (137800707).
  L-Threonine => 2-Oxobutanoate. L-Threonine <=> 2-Oxobutanoate + Ammonia (R00996, EC 4.3.1.19). Catalysed by threonine dehydratase: 137779830; L-serine/L-threonine ammonia-lyase: sdsl, 137805240.
  L-Threonine => L-2-Amino-3-oxobutanoic acid. L-Threonine + NAD+ <=> L-2-Amino-3-oxobutanoic acid + NADH + H+ (R01465, EC 1.1.1.103). Catalysed by threonine 3-dehydrogenase: tdh (137786049), tdh2 (137788094), 137793850.
  L-Serine <=> Hydroxypyruvate. L-Serine + Pyruvate <=> Hydroxypyruvate + L-Alanine (R00585, EC 2.6.1.51). Catalysed by alanine-glyoxylate transaminase / serine-glyoxylate transaminase / serine-pyruvate transaminase: agxtb, agxta.
  L-Serine <=> Glycine. L-Serine + Glyoxylate <=> Hydroxypyruvate + Glycine (R00588, EC 2.6.1.45). Catalysed by alanine-glyoxylate transaminase / serine-glyoxylate transaminase / serine-pyruvate transaminase: agxtb, agxta.
  D-Serine <=> Pyruvate. D-Serine <=> Pyruvate + Ammonia (R00221, EC 4.3.1.18). Catalysed by D-serine ammonia-lyase: zgc:162816 (137782181).
  L-Serine => L-Cysteine. L-Serine + Hydrogen sulfide <=> L-Cysteine + H2O (R00891, EC 4.2.1.22). Catalysed by cystathionine beta-synthase: cbsa.
  D-Glycerate <=> Hydroxypyruvate. D-Glycerate + NAD+ <=> Hydroxypyruvate + NADH + H+ (R01388, EC 1.1.1.81). Catalysed by glyoxylate/hydroxypyruvate reductase: grhpra (137791519), grhprb (137794920).
  D-Glycerate <=> Hydroxypyruvate. D-Glycerate + NADP+ <=> Hydroxypyruvate + NADPH + H+ (R01392, EC 1.1.1.79, 1.1.1.81). Catalysed by glyoxylate/hydroxypyruvate reductase: grhpra, grhprb.
  D-Glycerate => 2-Phospho-D-glycerate. D-Glycerate + ATP <=> 2-Phospho-D-glycerate + ADP (R08572, EC 2.7.1.165). Catalysed by glycerate 2-kinase: glyctk (137795946).
  2-Phospho-D-glycerate <=> 3-Phospho-D-glycerate (R01518, EC 5.4.2.11). Catalysed by 2,3-bisphosphoglycerate-dependent phosphoglycerate mutase: 137780233, pgam2 (137783673), pgam1b (137795259); bisphosphoglycerate/phosphoglycerate mutase: bpgm (137804593).

## Modules complete in this genome
  Serine biosynthesis, glycerate-3P => serine (M00020)
  Cysteine biosynthesis, homocysteine + serine => cysteine (M00338)
  Creatine pathway (M00047)
  Betaine biosynthesis, choline => betaine (M00555)
  Glycine cleavage system (M00621)
  Betaine metabolism, animals, betaine => glycine (M00974)
